28087.13 (emmamglass/ProbioticsAndWomensHealth): Selenocompound metabolism
Organism: Legionella sainthelensi
6 reactions and 19 genes.
The model file names no subsystems; reactions are grouped by the subsystem or pathway that their identifiers have in BiGG, VMH, KEGG or MetaCyc, so a group may be only a fragment of its pathway.
Gene identifiers with a prefix, such as taz:TREAZ_1731, appear to be sequence matches in KEGG and can belong to other species.

1. ATP:selenate adenylyltransferase (rxn23129_c), EC 2.7.7.4
   Selenate + ATP <=> PPi + Adenylylselenate  (cytosol)
   Genes: taz:TREAZ_1731 or nde:NIDE0411 or csto:CGC58_03385 or pmob:HG718_01310 or brk:CWS35_01960 or sno:Snov_3279 or ebi:EbC_35320

2. Selenocystathionine L-homocysteine-lyase (deaminating) (rxn03379_c), EC 4.4.1.8
   Selenocystathionine + H2O <=> Selenohomocysteine + NH3 + Pyruvate  (cytosol)
   Genes: lsh:CAB17_08545 or tta:Theth_1508

3. 5-methyltetrahydropteroyltri-L-glutamate:L-selenohomocysteine Se-methyltransferase (rxn16206_c), EC 2.1.1.13, 2.1.1.14
   5-Methyltetrahydropteroyltri-L-glutamate + Selenohomocysteine <=> Tetrahydropteroyltri-L-glutamate + Selenomethionine  (cytosol)
   Genes: mtt:Ftrac_3625

4. Hydrogen selenide:NADP+ oxidoreductase (rxn32752_c), EC 1.8.1.-, 1.8.1.9
   Selenite + 3 NADPH + 4 H+ <=> 3 H2O + 3 NADP + Selenide  (cytosol)
   Genes: ipo:Ilyop_2474 or mter:4434518_02166 or lsh:CAB17_16905 or sti:Sthe_0596 or ccun:CCUN_1331 or tfa:BW733_11380 or hdl:HALDL1_09755

5. Selenide,Water Dikinase (rxn27531_c), EC 2.7.9.3
   Selenide + H2O + ATP <=> Selenophosphate + Phosphate + AMP + H+  (cytosol)
   Genes: bmed:GYM46_14115 or hyc:E5678_14335

6. methaneselenol:NADP+ oxidoreductase (rxn16213_c), EC 1.8.1.9
   Methylselenic acid + 2 NADPH + 3 H+ <=> Methaneselenol + 2 H2O + 2 NADP  (cytosol)
   Genes: ipo:Ilyop_2474 or mter:4434518_02166 or lsh:CAB17_16905 or sti:Sthe_0596 or ccun:CCUN_1331 or tfa:BW733_11380 or hdl:HALDL1_09755